Siroheme biosynthesis in Tessaracoccus oleiagri

Class: Porphyrin-containing compound metabolism. Proteins placed by automatic annotation (unreviewed entries).

Sub-pathway: sirohydrochlorin from precorrin-2
Step 1 of 1: precorrin-2 dehydrogenase (EC 1.3.1.76). Genes: SAMN04488242_0511 (A0A1G9HTW9)
  precorrin-2 + NAD(+) = sirohydrochlorin + NADH + 2 H(+) [RHEA:15613]
